nicotine degradation IV in Corynebacterium pseudopelargi
Subsystem of Corynebacterium-Pseudopelargi (paromita98/RECONSTRUCTION-OF-GENOME-SCALE-METABOLIC-MODEL), a genome-scale metabolic model of Corynebacterium pseudopelargi. It holds 3 reactions and 1 gene.

1. N,N-dimethylaniline,NADPH:oxygen oxidoreductase(N-oxide-forming) (rxn02398_c0), EC 1.14.13.8, 1.13.12.11
   H+ + O2 + NADPH + N,N-Dimethylaniline ⇌ H2O + NADP + N,N-Dimethylaniline N-oxide  (cytosol)
   Genes: NZ_CP033898_1_432295_433353

2. N,N,N-trimethylamine,NADPH:oxygen oxidoreductase (N-oxide-forming) (rxn03899_c0), EC 1.14.13.8, 1.13.12.11
   O2 + NADH + (CH3)3N → H2O + NAD + (CH3)3NO  (cytosol)
   Genes: NZ_CP033898_1_432295_433353

3. tamoxifen,NADPH:oxygen oxidoreductase (N-oxide-forming) (rxn11794_c0), EC 1.14.13.8, 1.13.12.11
   O2 + NADPH + Tamoxifen ⇌ H2O + NADP + Tamoxifen N-oxide  (cytosol)
   Genes: NZ_CP033898_1_432295_433353